Organism: Schrenkiella parvula
Source: MapMan bin assignment (PLAZA 5.0)

PLP-dependent serine racemase (1):
Sp6g05900

PLP-independent racemase (2):
Sp6g02890 Sp6g02910

MapMan bin: Amino acid metabolism > amino acid racemization
Identifier: 4.3
Parent bin: Amino acid metabolism
Child terms with annotated genes: Amino acid metabolism > amino acid racemization > PLP-dependent serine racemase (1); Amino acid metabolism > amino acid racemization > PLP-independent amino acid racemase (2)
